One subsystem of EMBL GEMs Mediterranea massiliensis Marseille P2645, a genome-scale metabolic model of Mediterranea massiliensis Marseille P2645: 114 reactions and 23 genes.
The model file names no subsystems; reactions are grouped by the subsystem or pathway that their identifiers have in BiGG, VMH, KEGG or MetaCyc, so a group may be only a fragment of its pathway.

reaction | equation | compartment | EC | gene rule | PMID
1,2 diacylglycerol transport via flipping (periplasm to cytoplasm, n-C12:0) | 1,2-Diacyl-sn-glycerol (didodecanoyl, n-C12:0) [periplasm] → 1,2-Diacyl-sn-glycerol (didodecanoyl, n-C12:0) [cytosol] | several | - | - | -
1,2 diacylglycerol transport via flipping (periplasm to cytoplasm, n-C14:0) | 1,2-Diacyl-sn-glycerol (ditetradecanoyl, n-C14:0) [periplasm] → 1,2-Diacyl-sn-glycerol (ditetradecanoyl, n-C14:0) [cytosol] | several | - | - | -
1,2 diacylglycerol transport via flipping (periplasm to cytoplasm, n-C16:0) | 1,2-Diacyl-sn-glycerol (dihexadecanoyl, n-C16:0) [periplasm] → 1,2-Diacyl-sn-glycerol (dihexadecanoyl, n-C16:0) [cytosol] | several | - | - | -
1,2 diacylglycerol transport via flipping (periplasm to cytoplasm, n-C16:1) | 1,2-Diacyl-sn-glycerol (dihexadec-9-enoyl, n-C16:1) [periplasm] → 1,2-Diacyl-sn-glycerol (dihexadec-9-enoyl, n-C16:1) [cytosol] | several | - | - | -
1,2 diacylglycerol transport via flipping (periplasm to cytoplasm, n-C18:0) | 1,2-Diacyl-sn-glycerol (dioctadecanoyl, n-C18:0) [periplasm] → 1,2-Diacyl-sn-glycerol (dioctadecanoyl, n-C18:0) [cytosol] | several | - | - | -
1,2 diacylglycerol transport via flipping (periplasm to cytoplasm, n-C18:1) | 1,2-Diacyl-sn-glycerol (dioctadec-11-enoyl, n-C18:1) [periplasm] → 1,2-Diacyl-sn-glycerol (dioctadec-11-enoyl, n-C18:1) [cytosol] | several | - | - | -
(R)-Propane-1,2-diol facilitated transport (periplasm) | (R)-Propane-1,2-diol [periplasm] ⇌ (R)-Propane-1,2-diol [cytosol] | several | - | - | -
2-Acyl-sn-glycero-3-phosphoethanolamine (n-C12:0) transporter via facilitated diffusion (periplasm) | 2-Acyl-sn-glycero-3-phosphoethanolamine (n-C12:0) [periplasm] → 2-Acyl-sn-glycero-3-phosphoethanolamine (n-C12:0) [cytosol] | several | - | - | -
2-Acyl-sn-glycero-3-phosphoethanolamine (n-C14:0) transporter via facilitated diffusion (periplasm) | 2-Acyl-sn-glycero-3-phosphoethanolamine (n-C14:0) [periplasm] → 2-Acyl-sn-glycero-3-phosphoethanolamine (n-C14:0) [cytosol] | several | - | - | -
2-Acyl-sn-glycero-3-phosphoethanolamine (n-C14:1) transporter via facilitated diffusion (periplasm) | 2-Acyl-sn-glycero-3-phosphoethanolamine (n-C14:1) [periplasm] → 2-Acyl-sn-glycero-3-phosphoethanolamine (n-C14:1) [cytosol] | several | - | - | -
2-Acyl-sn-glycero-3-phosphoethanolamine (n-C16:1) transporter via facilitated diffusion (periplasm) | 2-Acyl-sn-glycero-3-phosphoethanolamine (n-C16:1) [periplasm] → 2-Acyl-sn-glycero-3-phosphoethanolamine (n-C16:1) [cytosol] | several | - | - | -
2-Acyl-sn-glycero-3-phosphoglycerol (n-C12:0) transporter via facilitated diffusion (periplasm) | 2-Acyl-sn-glycero-3-phosphoglycerol (n-C12:0) [periplasm] → 2-Acyl-sn-glycero-3-phosphoglycerol (n-C12:0) [cytosol] | several | - | - | -
2-Acyl-sn-glycero-3-phosphoglycerol (n-C14:0) transporter via facilitated diffusion (periplasm) | 2-Acyl-sn-glycero-3-phosphoglycerol (n-C14:0) [periplasm] → 2-Acyl-sn-glycero-3-phosphoglycerol (n-C14:0) [cytosol] | several | - | - | -
2-Acyl-sn-glycero-3-phosphoglycerol (n-C14:1) transporter via facilitated diffusion (periplasm) | 2-Acyl-sn-glycero-3-phosphoglycerol (n-C14:1) [periplasm] → 2-Acyl-sn-glycero-3-phosphoglycerol (n-C14:1) [cytosol] | several | - | - | -
2-Acyl-sn-glycero-3-phosphoglycerol (n-C16:0) transporter via facilitated diffusion (periplasm) | 2-Acyl-sn-glycero-3-phosphoglycerol (n-C16:0) [periplasm] → 2-Acyl-sn-glycero-3-phosphoglycerol (n-C16:0) [cytosol] | several | - | - | -
2-Acyl-sn-glycero-3-phosphoglycerol (n-C16:1) transporter via facilitated diffusion (periplasm) | 2-Acyl-sn-glycero-3-phosphoglycerol (n-C16:1) [periplasm] → 2-Acyl-sn-glycero-3-phosphoglycerol (n-C16:1) [cytosol] | several | - | - | -
2-Acyl-sn-glycero-3-phosphoglycerol (n-C18:0) transporter via facilitated diffusion (periplasm) | 2-Acyl-sn-glycero-3-phosphoglycerol (n-C18:0) [periplasm] → 2-Acyl-sn-glycero-3-phosphoglycerol (n-C18:0) [cytosol] | several | - | - | -
2-Acyl-sn-glycero-3-phosphoglycerol (n-C18:1) transporter via facilitated diffusion (periplasm) | 2-Acyl-sn-glycero-3-phosphoglycerol (n-C18:1) [periplasm] → 2-Acyl-sn-glycero-3-phosphoglycerol (n-C18:1) [cytosol] | several | - | - | -
4 hydroxyphenylacetate transport in via proton symport periplasm | H+ [periplasm] + 4-Hydroxyphenylacetate [periplasm] → H+ [cytosol] + 4-Hydroxyphenylacetate [cytosol] | several | - | - | -
5-Dehydro-D-gluconate transport via proton symport, reversible (periplasm) | 5-Dehydro-D-gluconate [periplasm] + H+ [periplasm] ⇌ 5-Dehydro-D-gluconate [cytosol] + H+ [cytosol] | several | - | - | -
Na+/Acetate symport (periplasm) | Acetate [periplasm] + Sodium [periplasm] ⇌ Acetate [cytosol] + Sodium [cytosol] | several | - | - | -
Adenine transport via proton symport (reversible) (periplasm) | Adenine [periplasm] + H+ [periplasm] ⇌ Adenine [cytosol] + H+ [cytosol] | several | - | BQ7483_RS06075 [WP_072545232_1] | -
Adenosine transport in via proton symport (periplasm) | Adenosine [periplasm] + H+ [periplasm] ⇌ Adenosine [cytosol] + H+ [cytosol] | several | - | BQ7483_RS06345 [WP_072545269_1] | -
D-alanyl-D-alanine (DalaDala) transport via ABC system (periplasm) | ATP [cytosol] + H2O [cytosol] + D-Alanyl-D-alanine [periplasm] → ADP [cytosol] + D-Alanyl-D-alanine [cytosol] + H+ [cytosol] + Phosphate [cytosol] | several | - | - | -
Arginine/agmatine antiport (periplasm) | Agmatine [cytosol] + L-Arginine [periplasm] ⇌ L-Arginine [cytosol] + Agmatine [periplasm] | several | - | - | -
L-asparate transport via proton symport (3 H) (periplasm) | L-Aspartate [periplasm] + 3 H+ [periplasm] → L-Aspartate [cytosol] + 3 H+ [cytosol] | several | - | BQ7483_RS03265 [WP_072544794_1] | -
Butyrate transport via proton symport, reversible (periplasm) | Butyrate (n-C4:0) [periplasm] + H+ [periplasm] ⇌ Butyrate (n-C4:0) [cytosol] + H+ [cytosol] | several | - | - | -
CO2 transporter via diffusion (periplasm) | CO2 [periplasm] ⇌ CO2 [cytosol] | several | - | none (spontaneous) | -
Cytidine transport in via proton symport (periplasm) | Cytidine [periplasm] + H+ [periplasm] ⇌ Cytidine [cytosol] + H+ [cytosol] | several | - | BQ7483_RS06345 [WP_072545269_1] | -
Deoxyadenosine transport in via proton symport (periplasm) | Deoxyadenosine [periplasm] + H+ [periplasm] → Deoxyadenosine [cytosol] + H+ [cytosol] | several | - | BQ7483_RS06345 [WP_072545269_1] | -
D-alanine transport in via proton symport (periplasm) | D-Alanine [periplasm] + H+ [periplasm] → D-Alanine [cytosol] + H+ [cytosol] | several | - | - | -
D-arabinose transport via proton antiport (periplasm) | H+ [periplasm] + D Arabinose [cytosol] → H+ [cytosol] + D Arabinose [periplasm] | several | - | BQ7483_RS11365 [WP_072545974_1] | -
Deoxycytidine transport in via proton symport (periplasm) | Deoxycytidine [periplasm] + H+ [periplasm] → Deoxycytidine [cytosol] + H+ [cytosol] | several | - | BQ7483_RS06345 [WP_072545269_1] | -
Deoxyguanosine transport in via proton symport (periplasm) | Deoxyguanosine [periplasm] + H+ [periplasm] → Deoxyguanosine [cytosol] + H+ [cytosol] | several | - | BQ7483_RS06345 [WP_072545269_1] | -
Deoxyinosine transport in via proton symport (periplasm) | Deoxyinosine [periplasm] + H+ [periplasm] → Deoxyinosine [cytosol] + H+ [cytosol] | several | - | BQ7483_RS06345 [WP_072545269_1] | -
Deoxyuridine transport in via proton symport (periplasm) | Deoxyuridine [periplasm] + H+ [periplasm] → Deoxyuridine [cytosol] + H+ [cytosol] | several | - | BQ7483_RS06345 [WP_072545269_1] | -
Ethanol reversible transport via diffusion (periplasm) | Ethanol [periplasm] ⇌ Ethanol [cytosol] | several | - | none (spontaneous) | -
Fatty-acid--CoA ligase (isovalerate transport via vectoral Co-A coupling) | ATP [cytosol] + CoA [cytosol] + H+ [periplasm] + 3-Methylbutanoic acid [periplasm] → AMP [cytosol] + H+ [cytosol] + Diphosphate [cytosol] + Isovaleryl-CoA [cytosol] | several | - | - | -
Iron (II) transport via ABC system (GTP) (periplasm) | GTP [cytosol] + H2O [cytosol] + Fe2+ [periplasm] → Fe2+ [cytosol] + GDP [cytosol] + H+ [cytosol] + Phosphate [cytosol] | several | - | obgE [WP_072544472_1] | -
Iron (III) transport via ABC system (GTP) (periplasm) | GTP [cytosol] + H2O [cytosol] + Fe3+ [periplasm] → Fe3+ [cytosol] + GDP [cytosol] + H+ [cytosol] + Phosphate [cytosol] | several | - | obgE [WP_072544472_1] | -
Enterochelin transport2 via ABC system periplasm | ATP [cytosol] + Enterochelin [cytosol] + H2O [cytosol] → ADP [cytosol] + H+ [cytosol] + Phosphate [cytosol] + Enterochelin [periplasm] | several | - | BQ7483_RS12370 [WP_072546096_1] | -
D-fructuronate transport via proton symport, reversible (periplasm) | D-Fructuronate [periplasm] + H+ [periplasm] ⇌ D-Fructuronate [cytosol] + H+ [cytosol] | several | - | - | -
L-fucose transport via proton symport (periplasm) | L-Fucose [periplasm] + H+ [periplasm] ⇌ L-Fucose [cytosol] + H+ [cytosol] | several | - | fucP [WP_022021224_1] | -
Fumarate transport via proton symport (3 H) (periplasm) | Fumarate [periplasm] + 3 H+ [periplasm] → Fumarate [cytosol] + 3 H+ [cytosol] | several | - | BQ7483_RS03265 [WP_072544794_1] | -
Succinate:fumarate antiporter (periplasm) | Succinate [cytosol] + Fumarate [periplasm] ⇌ Fumarate [cytosol] + Succinate [periplasm] | several | - | BQ7483_RS03265 [WP_072544794_1] | -
Succintate transport via proton symport (3 H) (periplasm) | 3 H+ [periplasm] + Succinate [periplasm] → 3 H+ [cytosol] + Succinate [cytosol] | several | - | BQ7483_RS03265 [WP_072544794_1] | -
D-galacturonate transport via proton symport, reversible (periplasm) | D-Galacturonate [periplasm] + H+ [periplasm] ⇌ D-Galacturonate [cytosol] + H+ [cytosol] | several | - | BQ7483_RS12035 [WP_072546042_1] | -
D-glucuronate transport via proton symport, reversible (periplasm) | D-Glucuronate [periplasm] + H+ [periplasm] ⇌ D-Glucuronate [cytosol] + H+ [cytosol] | several | - | BQ7483_RS12035 [WP_072546042_1] | -
L-glutamate transport via proton symport, reversible (periplasm) | L-Glutamate [periplasm] + H+ [periplasm] ⇌ L-Glutamate [cytosol] + H+ [cytosol] | several | - | - | -
Glycerol transport via channel (periplasm) | Glycerol [cytosol] ⇌ Glycerol [periplasm] | several | - | none (spontaneous) | -
Guanosine transport in via proton symport (periplasm) | Guanosine [periplasm] + H+ [periplasm] → Guanosine [cytosol] + H+ [cytosol] | several | - | BQ7483_RS06345 [WP_072545269_1] | -
Guanine transport in via proton symport (periplasm) | Guanine [periplasm] + H+ [periplasm] → Guanine [cytosol] + H+ [cytosol] | several | - | BQ7483_RS06075 [WP_072545232_1] | -
H2O transport via diffusion (periplasm) | H2O [periplasm] ⇌ H2O [cytosol] | several | - | BQ7483_RS14930 [WP_072546439_1] (can also be spontaneous) | -
Hydrogen transport diffusion (periplasm) | H2 [periplasm] ⇌ H2 [cytosol] | several | - | none (spontaneous) | -
3-hydroxycinnamic acid transport via proton symport, reversible (periplasm) | 3-hydroxycinnamic acid [periplasm] + H+ [periplasm] ⇌ 3-hydroxycinnamic acid [cytosol] + H+ [cytosol] | several | - | BQ7483_RS10260 [WP_072545832_1] | -
Hexanoate transport via proton symport, reversible (periplasm) | H+ [periplasm] + Hexanoate (n-C6:0) [periplasm] ⇌ H+ [cytosol] + Hexanoate (n-C6:0) [cytosol] | several | - | - | -
3-(3-hydroxyphenyl)propionate transport via proton symport, reversible (periplasm) | 3-(3-hydroxy-phenyl)propionate [periplasm] + H+ [periplasm] ⇌ 3-(3-hydroxy-phenyl)propionate [cytosol] + H+ [cytosol] | several | - | BQ7483_RS10260 [WP_072545832_1] | -
L-isoleucine reversible transport via proton symport (periplasm) | H+ [periplasm] + L-Isoleucine [periplasm] ⇌ H+ [cytosol] + L-Isoleucine [cytosol] | several | - | - | -
Na+/myo-inositol symporter (periplasm) | Myo-Inositol [periplasm] + Sodium [periplasm] → Myo-Inositol [cytosol] + Sodium [cytosol] | several | - | BQ7483_RS06115 [WP_072545238_1] | -
Inosine transport in via proton symport (periplasm) | H+ [periplasm] + Inosine [periplasm] ⇌ H+ [cytosol] + Inosine [cytosol] | several | - | BQ7483_RS06345 [WP_072545269_1] | -
KDO(2)-lipid IV A transport via ABC system (periplasm) | ATP [cytosol] + H2O [cytosol] + KDO(2)-lipid IV(A) [cytosol] → ADP [cytosol] + H+ [cytosol] + Phosphate [cytosol] + KDO(2)-lipid IV(A) [periplasm] | several | - | uvrA [WP_072544777_1] or BQ7483_RS16135 [WP_072546592_1] | -
L-alanyl-D-glutamate transport in via proton symport (periplasm) | L-alanine-D-glutamate [periplasm] + H+ [periplasm] → L-alanine-D-glutamate [cytosol] + H+ [cytosol] | several | - | BQ7483_RS00635 [WP_072544468_1] or BQ7483_RS03165 [WP_072544779_1] | -
L-alanyl-L-glutamate transport in via proton symport (periplasm) | L-alanine-L-glutamate [periplasm] + H+ [periplasm] → L-alanine-L-glutamate [cytosol] + H+ [cytosol] | several | - | BQ7483_RS00635 [WP_072544468_1] or BQ7483_RS03165 [WP_072544779_1] | -
Malate transport via proton symport (3 H) (periplasm) | 3 H+ [periplasm] + L-Malate [periplasm] → 3 H+ [cytosol] + L-Malate [cytosol] | several | - | BQ7483_RS03265 [WP_072544794_1] | -
Methanol reversible transport via diffusion (periplasm) | Methanol [periplasm] ⇌ Methanol [cytosol] | several | - | none (spontaneous) | -
Methanesulfonate transport via ABC system (periplasm) | ATP [cytosol] + H2O [cytosol] + Methanesulfonate [periplasm] → ADP [cytosol] + H+ [cytosol] + Methanesulfonate [cytosol] + Phosphate [cytosol] | several | - | - | -
Oxalate:Formate antiporter (periplasm) | Formate [cytosol] + Oxalate [periplasm] ⇌ Oxalate [cytosol] + Formate [periplasm] | several | - | - | -
Phosphatidate transport via ABC system (n-C12:0, periplasm) | ATP [cytosol] + H2O [cytosol] + 1,2-didodecanoyl-sn-glycerol 3-phosphate [cytosol] → ADP [cytosol] + H+ [cytosol] + Phosphate [cytosol] + 1,2-didodecanoyl-sn-glycerol 3-phosphate [periplasm] | several | - | uvrA [WP_072544777_1] or BQ7483_RS16135 [WP_072546592_1] | -
Phosphatidate transport via ABC system (n-C14:0, periplasm) | ATP [cytosol] + H2O [cytosol] + 1,2-ditetradecanoyl-sn-glycerol 3-phosphate [cytosol] → ADP [cytosol] + H+ [cytosol] + Phosphate [cytosol] + 1,2-ditetradecanoyl-sn-glycerol 3-phosphate [periplasm] | several | - | uvrA [WP_072544777_1] or BQ7483_RS16135 [WP_072546592_1] | -
Phosphatidate transport via ABC system (n-C16:1, periplasm) | ATP [cytosol] + H2O [cytosol] + 1,2-dihexadec-9-enoyl-sn-glycerol 3-phosphate [cytosol] → ADP [cytosol] + H+ [cytosol] + Phosphate [cytosol] + 1,2-dihexadec-9-enoyl-sn-glycerol 3-phosphate [periplasm] | several | - | uvrA [WP_072544777_1] or BQ7483_RS16135 [WP_072546592_1] | -
Phosphatidate transport via ABC system (n-C18:0, periplasm) | ATP [cytosol] + H2O [cytosol] + 1,2-dioctadecanoyl-sn-glycerol 3-phosphate [cytosol] → ADP [cytosol] + H+ [cytosol] + Phosphate [cytosol] + 1,2-dioctadecanoyl-sn-glycerol 3-phosphate [periplasm] | several | - | uvrA [WP_072544777_1] or BQ7483_RS16135 [WP_072546592_1] | -
Phosphatidate transport via ABC system (n-C18:1, periplasm) | ATP [cytosol] + H2O [cytosol] + 1,2-dioctadec-11-enoyl-sn-glycerol 3-phosphate [cytosol] → ADP [cytosol] + H+ [cytosol] + Phosphate [cytosol] + 1,2-dioctadec-11-enoyl-sn-glycerol 3-phosphate [periplasm] | several | - | uvrA [WP_072544777_1] or BQ7483_RS16135 [WP_072546592_1] | -
Phenylacetic acid transport via sodium symport MSF | Sodium [periplasm] + Phenylacetic acid [periplasm] ⇌ Sodium [cytosol] + Phenylacetic acid [cytosol] | several | - | - | -
Phosphatidylethanolamine transport via ABC system (n-C12:0, periplasm) | ATP [cytosol] + H2O [cytosol] + Phosphatidylethanolamine (didodecanoyl, n-C12:0) [cytosol] → ADP [cytosol] + H+ [cytosol] + Phosphate [cytosol] + Phosphatidylethanolamine (didodecanoyl, n-C12:0) [periplasm] | several | - | uvrA [WP_072544777_1] or BQ7483_RS16135 [WP_072546592_1] | -
Phosphatidylethanolamine transport via ABC system (n-C14:0, periplasm) | ATP [cytosol] + H2O [cytosol] + Phosphatidylethanolamine (ditetradecanoyl, n-C14:0) [cytosol] → ADP [cytosol] + H+ [cytosol] + Phosphate [cytosol] + Phosphatidylethanolamine (ditetradecanoyl, n-C14:0) [periplasm] | several | - | uvrA [WP_072544777_1] or BQ7483_RS16135 [WP_072546592_1] | -
Phosphatidylethanolamine transport via ABC system (n-C14:1, periplasm) | ATP [cytosol] + H2O [cytosol] + Phosphatidylethanolamine (ditetradec-7-enoyl, n-C14:1) [cytosol] → ADP [cytosol] + H+ [cytosol] + Phosphate [cytosol] + Phosphatidylethanolamine (ditetradec-7-enoyl, n-C14:1) [periplasm] | several | - | uvrA [WP_072544777_1] or BQ7483_RS16135 [WP_072546592_1] | -
Phosphatidylethanolamine transport via ABC system (n-C16:0, periplasm) | ATP [cytosol] + H2O [cytosol] + Phosphatidylethanolamine (dihexadecanoyl, n-C16:0) [cytosol] → ADP [cytosol] + H+ [cytosol] + Phosphate [cytosol] + Phosphatidylethanolamine (dihexadecanoyl, n-C16:0) [periplasm] | several | - | uvrA [WP_072544777_1] or BQ7483_RS16135 [WP_072546592_1] | -
Phosphatidylethanolamine transport via ABC system (n-C16:1, periplasm) | ATP [cytosol] + H2O [cytosol] + Phosphatidylethanolamine (dihexadec-9enoyl, n-C16:1) [cytosol] → ADP [cytosol] + H+ [cytosol] + Phosphate [cytosol] + Phosphatidylethanolamine (dihexadec-9enoyl, n-C16:1) [periplasm] | several | - | uvrA [WP_072544777_1] or BQ7483_RS16135 [WP_072546592_1] | -
Phosphatidylethanolamine transport via ABC system (n-C18:0, periplasm) | ATP [cytosol] + H2O [cytosol] + Phosphatidylethanolamine (dioctadecanoyl, n-C18:0) [cytosol] → ADP [cytosol] + H+ [cytosol] + Phosphate [cytosol] + Phosphatidylethanolamine (dioctadecanoyl, n-C18:0) [periplasm] | several | - | uvrA [WP_072544777_1] or BQ7483_RS16135 [WP_072546592_1] | -
Phosphatidylethanolamine transport via ABC system (n-C18:1, periplasm) | ATP [cytosol] + H2O [cytosol] + Phosphatidylethanolamine (dioctadec-11-enoyl, n-C18:1) [cytosol] → ADP [cytosol] + H+ [cytosol] + Phosphate [cytosol] + Phosphatidylethanolamine (dioctadec-11-enoyl, n-C18:1) [periplasm] | several | - | uvrA [WP_072544777_1] or BQ7483_RS16135 [WP_072546592_1] | -
Phosphatidylglycerol transport via ABC system (n-C12:0, periplasm) | ATP [cytosol] + H2O [cytosol] + Phosphatidylglycerol (didodecanoyl, n-C12:0) [cytosol] → ADP [cytosol] + H+ [cytosol] + Phosphate [cytosol] + Phosphatidylglycerol (didodecanoyl, n-C12:0) [periplasm] | several | - | uvrA [WP_072544777_1] or BQ7483_RS16135 [WP_072546592_1] | -
Phosphatidylglycerol transport via ABC system (n-C14:0, periplasm) | ATP [cytosol] + H2O [cytosol] + Phosphatidylglycerol (ditetradecanoyl, n-C14:0) [cytosol] → ADP [cytosol] + H+ [cytosol] + Phosphate [cytosol] + Phosphatidylglycerol (ditetradecanoyl, n-C14:0) [periplasm] | several | - | uvrA [WP_072544777_1] or BQ7483_RS16135 [WP_072546592_1] | -
Phosphatidylglycerol transport via ABC system (n-C14:1, periplasm) | ATP [cytosol] + H2O [cytosol] + Phosphatidylglycerol (ditetradec-7-enoyl, n-C14:1) [cytosol] → ADP [cytosol] + H+ [cytosol] + Phosphate [cytosol] + Phosphatidylglycerol (ditetradec-7-enoyl, n-C14:1) [periplasm] | several | - | uvrA [WP_072544777_1] or BQ7483_RS16135 [WP_072546592_1] | -
Phosphatidylglycerol transport via ABC system (n-C16:0, periplasm) | ATP [cytosol] + H2O [cytosol] + Phosphatidylglycerol (dihexadecanoyl, n-C16:0) [cytosol] → ADP [cytosol] + H+ [cytosol] + Phosphate [cytosol] + Phosphatidylglycerol (dihexadecanoyl, n-C16:0) [periplasm] | several | - | uvrA [WP_072544777_1] or BQ7483_RS16135 [WP_072546592_1] | -
Phosphatidylglycerol transport via ABC system (n-C16:1, periplasm) | ATP [cytosol] + H2O [cytosol] + Phosphatidylglycerol (dihexadec-9-enoyl, n-C16:1) [cytosol] → ADP [cytosol] + H+ [cytosol] + Phosphate [cytosol] + Phosphatidylglycerol (dihexadec-9-enoyl, n-C16:1) [periplasm] | several | - | uvrA [WP_072544777_1] or BQ7483_RS16135 [WP_072546592_1] | -
Phosphatidylglycerol transport via ABC system (n-C18:0, periplasm) | ATP [cytosol] + H2O [cytosol] + Phosphatidylglycerol (dioctadecanoyl, n-C18:0) [cytosol] → ADP [cytosol] + H+ [cytosol] + Phosphate [cytosol] + Phosphatidylglycerol (dioctadecanoyl, n-C18:0) [periplasm] | several | - | uvrA [WP_072544777_1] or BQ7483_RS16135 [WP_072546592_1] | -
Phosphatidylglycerol transport via ABC system (n-C18:1, periplasm) | ATP [cytosol] + H2O [cytosol] + Phosphatidylglycerol (dioctadec-11-enoyl, n-C18:1) [cytosol] → ADP [cytosol] + H+ [cytosol] + Phosphate [cytosol] + Phosphatidylglycerol (dioctadec-11-enoyl, n-C18:1) [periplasm] | several | - | uvrA [WP_072544777_1] or BQ7483_RS16135 [WP_072546592_1] | -
Phosphatidylglycerophosphate transport via ABC system (n-C12:0, periplasm) | ATP [cytosol] + H2O [cytosol] + Phosphatidylglycerophosphate (didodecanoyl, n-C12:0) [cytosol] → ADP [cytosol] + H+ [cytosol] + Phosphate [cytosol] + Phosphatidylglycerophosphate (didodecanoyl, n-C12:0) [periplasm] | several | - | uvrA [WP_072544777_1] or BQ7483_RS16135 [WP_072546592_1] | -
Phosphatidylglycerophosphate transport via ABC system (n-C14:0, periplasm) | ATP [cytosol] + H2O [cytosol] + Phosphatidylglycerophosphate (ditetradecanoyl, n-C14:0) [cytosol] → ADP [cytosol] + H+ [cytosol] + Phosphate [cytosol] + Phosphatidylglycerophosphate (ditetradecanoyl, n-C14:0) [periplasm] | several | - | uvrA [WP_072544777_1] or BQ7483_RS16135 [WP_072546592_1] | -
Phosphatidylglycerophosphate transport via ABC system (n-C14:1, periplasm) | ATP [cytosol] + H2O [cytosol] + Phosphatidylglycerophosphate (ditetradec-7-enoyl, n-C14:1) [cytosol] → ADP [cytosol] + H+ [cytosol] + Phosphate [cytosol] + Phosphatidylglycerophosphate (ditetradec-7-enoyl, n-C14:1) [periplasm] | several | - | uvrA [WP_072544777_1] or BQ7483_RS16135 [WP_072546592_1] | -
Phosphatidylglycerophosphate transport via ABC system (n-C16:0, periplasm) | ATP [cytosol] + H2O [cytosol] + Phosphatidylglycerophosphate (dihexadecanoyl, n-C16:0) [cytosol] → ADP [cytosol] + H+ [cytosol] + Phosphate [cytosol] + Phosphatidylglycerophosphate (dihexadecanoyl, n-C16:0) [periplasm] | several | - | uvrA [WP_072544777_1] or BQ7483_RS16135 [WP_072546592_1] | -
Phosphatidylglycerophosphate transport via ABC system (n-C16:1, periplasm) | ATP [cytosol] + H2O [cytosol] + Phosphatidylglycerophosphate (dihexadec-9-enoyl, n-C16:1) [cytosol] → ADP [cytosol] + H+ [cytosol] + Phosphate [cytosol] + Phosphatidylglycerophosphate (dihexadec-9-enoyl, n-C16:1) [periplasm] | several | - | uvrA [WP_072544777_1] or BQ7483_RS16135 [WP_072546592_1] | -
Phosphatidylglycerophosphate transport via ABC system (n-C18:0, periplasm) | ATP [cytosol] + H2O [cytosol] + Phosphatidylglycerophosphate (dioctadecanoyl, n-C18:0) [cytosol] → ADP [cytosol] + H+ [cytosol] + Phosphate [cytosol] + Phosphatidylglycerophosphate (dioctadecanoyl, n-C18:0) [periplasm] | several | - | uvrA [WP_072544777_1] or BQ7483_RS16135 [WP_072546592_1] | -
Phosphatidylglycerophosphate transport via ABC system (n-C18:1, periplasm) | ATP [cytosol] + H2O [cytosol] + Phosphatidylglycerophosphate (dioctadec-11-enoyl, n-C18:1) [cytosol] → ADP [cytosol] + H+ [cytosol] + Phosphate [cytosol] + Phosphatidylglycerophosphate (dioctadec-11-enoyl, n-C18:1) [periplasm] | several | - | uvrA [WP_072544777_1] or BQ7483_RS16135 [WP_072546592_1] | -
Phosphate transport in via three Na+ symporter (periplasm) | 3 Sodium [periplasm] + Phosphate [periplasm] → 3 Sodium [cytosol] + Phosphate [cytosol] | several | - | BQ7483_RS14135 [WP_022020263_1] | -
Inorganic diphosphatase (one proton translocation) (periplasm) | H2O [cytosol] + Diphosphate [cytosol] → 2 Phosphate [cytosol] + H+ [periplasm] | several | 3.6.1.1 | BQ7483_RS16360 [WP_072546618_1] | -
Na+/Propionate symporter (periplasm) | Sodium [periplasm] + Propionate (n-C3:0) [periplasm] → Sodium [cytosol] + Propionate (n-C3:0) [cytosol] | several | - | - | -
L-Prolinylglycine (Pro-Gly) transport via ABC system (periplasm) | ATP [cytosol] + H2O [cytosol] + L-Prolinylglycine [periplasm] → ADP [cytosol] + H+ [cytosol] + Phosphate [cytosol] + L-Prolinylglycine [cytosol] | several | - | - | -
Pyruvate reversible transport via proton symport (periplasm) | H+ [periplasm] + Pyruvate [periplasm] ⇌ H+ [cytosol] + Pyruvate [cytosol] | several | - | - | -
D-ribose transport via ABC system (periplasm) | ATP [cytosol] + H2O [cytosol] + D-Ribose [periplasm] → ADP [cytosol] + H+ [cytosol] + Phosphate [cytosol] + D-Ribose [cytosol] | several | 3.6.3.17 | BQ7483_RS08810 [WP_072545784_1] | -
Salmochelin S4 transport via ABC system periplasm | ATP [cytosol] + H2O [cytosol] + Salmochelin-S4 [cytosol] → ADP [cytosol] + H+ [cytosol] + Phosphate [cytosol] + Salmochelin-S4 [periplasm] | several | - | BQ7483_RS12370 [WP_072546096_1] | -
D-tartrate transport via proton symport (3 H) (periplasm) | 3 H+ [periplasm] + D-tartrate [periplasm] → 3 H+ [cytosol] + D-tartrate [cytosol] | several | - | BQ7483_RS03265 [WP_072544794_1] | -
Thymidine transport in via proton symport (periplasm) | H+ [periplasm] + Thymidine [periplasm] ⇌ H+ [cytosol] + Thymidine [cytosol] | several | - | BQ7483_RS06345 [WP_072545269_1] | -
Toluene transport via diffusion | Toluene [periplasm] ⇌ Toluene [cytosol] | several | - | - | -
Uridine transport in via proton symport (periplasm) | H+ [periplasm] + Uridine [periplasm] ⇌ H+ [cytosol] + Uridine [cytosol] | several | - | BQ7483_RS06345 [WP_072545269_1] | -
L-valine reversible transport via proton symport (periplasm) | H+ [periplasm] + L-Valine [periplasm] ⇌ H+ [cytosol] + L-Valine [cytosol] | several | - | - | -
Xanthine transport in via proton symport (periplasm) | H+ [periplasm] + Xanthine [periplasm] → H+ [cytosol] + Xanthine [cytosol] | several | - | BQ7483_RS06075 [WP_072545232_1] | -
Xanthosine transport via proton symport (periplasm) | H+ [periplasm] + Xanthosine [periplasm] ⇌ H+ [cytosol] + Xanthosine [cytosol] | several | - | BQ7483_RS06345 [WP_072545269_1] | -
D-xylose transport in via proton symport (periplasm) | H+ [periplasm] + D-Xylose [periplasm] → H+ [cytosol] + D-Xylose [cytosol] | several | - | BQ7483_RS09520 [WP_072545726_1] | -
L-xylulose transport in via proton symport (periplasm) | H+ [periplasm] + L-Xylulose [periplasm] → H+ [cytosol] + L-Xylulose [cytosol] | several | - | - | -
Glutathione export via ABC system (cytoplasm to periplasm) | ATP [cytosol] + Reduced glutathione [cytosol] + H2O [cytosol] → ADP [cytosol] + H+ [cytosol] + Phosphate [cytosol] + Reduced glutathione [periplasm] | several | - | BQ7483_RS12370 [WP_072546096_1] | -
Reduced glutathione via ABC system (periplasm) | ATP [cytosol] + H2O [cytosol] + Reduced glutathione [periplasm] → ADP [cytosol] + Reduced glutathione [cytosol] + H+ [cytosol] + Phosphate [cytosol] | several | - | - | -
Indole transport via proton symport, irreversible (periplasm) | H+ [cytosol] + Indole [cytosol] → H+ [periplasm] + Indole [periplasm] | several | - | BQ7483_RS14390 [WP_022021604_1] or BQ7483_RS01595 [WP_072544603_1] or (BQ7483_RS01590 [WP_072544602_1] and BQ7483_RS01595 [WP_072544603_1]) or (BQ7483_RS01590 [WP_072544602_1] and BQ7483_RS01595 [WP_072544603_1] and WP_072545564.1) | -
Indole transport via proton symport, reversible (periplasm) | H+ [periplasm] + Indole [periplasm] ⇌ H+ [cytosol] + Indole [cytosol] | several | - | - | -

Genes: BQ7483_RS06075, BQ7483_RS06345, BQ7483_RS03265, BQ7483_RS11365, obgE, BQ7483_RS12370, fucP, BQ7483_RS12035, BQ7483_RS14930, BQ7483_RS10260, BQ7483_RS14390, BQ7483_RS01595, BQ7483_RS01590, WP_072545564.1, BQ7483_RS06115, uvrA, BQ7483_RS16135, BQ7483_RS00635, BQ7483_RS03165, BQ7483_RS14135, BQ7483_RS16360, BQ7483_RS08810, BQ7483_RS09520

Subsystem: Transport, Inner Membrane